EMBL GEMs Zymobacter palmae DSM 10491: Aromatic Compound degradation
Organism: Zymobacter palmae DSM 10491
4 reactions and 1 gene.
The model file names no subsystems; reactions are grouped by the subsystem or pathway that their identifiers have in BiGG, VMH, KEGG or MetaCyc, so a group may be only a fragment of its pathway.

- ATP + CoA + 4 H+ + Benzoate -> AMP + Diphosphate + Benzoyl-CoA in the cytosol. Benzoate CoA ligase (EC 6.2.1.25), encoded by WP_027705068.1.
- CoA + 4 H+ + O-Succinylbenzoyl-CoA <-> Succinyl-CoA + Benzoyl-CoA in the cytosol. Benzoylsuccinyl-CoA thiolase, no gene assigned.
- 4-Hydroxybenzoate + Succinyl-CoA <-> Succinate + 4 hydroxybenoyl CoA in the cytosol. Succinyl:4-hydroxybenzoate CoA transferase, no gene assigned.
- 4-Hydroxybenzoate + ATP + CoA -> AMP + Diphosphate + 4 hydroxybenoyl CoA in the cytosol. 4-hydroxybenzoate--coenzyme A ligase (EC 6.2.1.27), encoded by WP_027705068.1.